MapMan bin: Amino acid metabolism > degradation > aromatic amino acid > tyrosine > tyrosine aminotransferase (TAT)
Species: Populus trichocarpa
Database: MapMan bin assignment (PLAZA 5.0)
Identifier: 4.2.8.4.1
Parent bin: Amino acid metabolism > degradation > aromatic amino acid > tyrosine

Genes assigned to this bin (7):
Potri.017G014100, LOC18106791, LOC7459961, LOC18106789, LOC18106790, LOC18109115, LOC18106787
